(R)-pantothenate biosynthesis in Falseniella ignava CCUG 37419

Class: Cofactor biosynthesis. Proteins placed by automatic annotation (unreviewed entries).

Sub-pathway: (R)-pantoate from 3-methyl-2-oxobutanoate
Step 2 of 2: 2-dehydropantoate 2-reductase (EC 1.1.1.169). Genes: HMPREF9707_00949 (K1LUG8)
  (R)-pantoate + NADP(+) = 2-dehydropantoate + NADPH + H(+) [RHEA:16233]
